7-cyano-7-deazaguanine biosynthesis in Pedobacter steynii

Class: Purine metabolism. Proteins placed by automatic annotation (unreviewed entries).

Member: 6-carboxytetrahydropterin synthase (EC 4.1.2.50). Genes: BFS30_04485 (A0A1D7QD10), BFS30_06120 (A0A1D7QDP9), SAMN05421820_11924 (A0A1H0LX01), SAMN05421820_1276 (A0A1H0MLE1)
  7,8-dihydroneopterin 3'-triphosphate + H2O = 6-carboxy-5,6,7,8-tetrahydropterin + triphosphate + acetaldehyde + 2 H(+) [RHEA:27966]
Member: 7-carboxy-7-deazaguanine synthase (EC 4.3.99.3). Genes: queE (BFS30_25870, A0A1D7QNN4), queE (SAMN05421820_101655, A0A1G9KRA2)
  6-carboxy-5,6,7,8-tetrahydropterin + H(+) = 7-carboxy-7-carbaguanine + NH4(+) [RHEA:27974]
